Glycerophospholipid metabolism in Methanocella conradii HZ254

Class: Membrane lipid metabolism. Proteins placed by automatic annotation (unreviewed entries).

Member: sn-glycerol-1-phosphate dehydrogenase (EC 1.1.1.261). Genes: gldA (Mtc_0013, H8I529)
  sn-glycerol 1-phosphate + NADP(+) = dihydroxyacetone phosphate + NADPH + H(+) [RHEA:21416]
  sn-glycerol 1-phosphate + NAD(+) = dihydroxyacetone phosphate + NADH + H(+) [RHEA:21412]
Member: phosphoglycerol geranylgeranyltransferase (EC 2.5.1.41). Genes: Mtc_2486 (H8I7K1)
  sn-glycerol 1-phosphate + (2E,6E,10E)-geranylgeranyl diphosphate = sn-3-O-(geranylgeranyl)glycerol 1-phosphate + diphosphate [RHEA:23404]
Member: CDP-2,3-bis-(O-geranylgeranyl)-sn-glycerol synthase (EC 2.7.7.67). Genes: carS (Mtc_0822, H8IAA9)
  2,3-bis-O-(geranylgeranyl)-sn-glycerol 1-phosphate + CTP + H(+) = CDP-2,3-bis-O-(geranylgeranyl)-sn-glycerol + diphosphate [RHEA:25690]
Member: 2,3-bis-O-geranylgeranyl-sn-glycero-phospholipid reductase (EC 1.3.7.11). Genes: Mtc_1724 (H8I8Z7)
  a 2,3-bis-O-phytanyl-sn-glycerol 1-phospholipid + 8 A = a 2,3-bis-O-(geranylgeranyl)-sn-glycerol 1-phospholipid + 8 AH2 [RHEA:64376]
  CDP-2,3-bis-O-(geranylgeranyl)-sn-glycerol + 8 AH2 = CDP-2,3-bis-O-(phytanyl)-sn-glycerol + 8 A [RHEA:84207]
  archaetidylserine + 8 AH2 = 2,3-bis-O-phytanyl-sn-glycero-3-phospho-L-serine + 8 A [RHEA:84215]
  a 2,3-bis-O-phytanyl-sn-glycerol 1-phospholipid + 8 oxidized 2[4Fe-4S]-[ferredoxin] = a 2,3-bis-O-(geranylgeranyl)-sn-glycerol 1-phospholipid + 8 reduced 2[4Fe-4S]-[ferredoxin] + 16 H(+) [RHEA:54324]
  2,3-bis-O-(phytanyl)-sn-glycerol 1-phosphate + 8 oxidized 2[4Fe-4S]-[ferredoxin] = 2,3-bis-O-(geranylgeranyl)-sn-glycerol 1-phosphate + 8 reduced 2[4Fe-4S]-[ferredoxin] + 16 H(+) [RHEA:36159]
Member: 2,3-bis-O-geranylgeranyl-sn-glycero-phospholipid reductase (EC 1.3.7.11). Genes: bchP (Mtc_0895, H8I498)
  a 2,3-bis-O-phytanyl-sn-glycerol 1-phospholipid + 8 A = a 2,3-bis-O-(geranylgeranyl)-sn-glycerol 1-phospholipid + 8 AH2 [RHEA:64376]
  archaetidylserine + 8 AH2 = 2,3-bis-O-phytanyl-sn-glycero-3-phospho-L-serine + 8 A [RHEA:84215]
  CDP-2,3-bis-O-(geranylgeranyl)-sn-glycerol + 8 AH2 = CDP-2,3-bis-O-(phytanyl)-sn-glycerol + 8 A [RHEA:84207]
  a 2,3-bis-O-phytanyl-sn-glycerol 1-phospholipid + 8 oxidized 2[4Fe-4S]-[ferredoxin] = a 2,3-bis-O-(geranylgeranyl)-sn-glycerol 1-phospholipid + 8 reduced 2[4Fe-4S]-[ferredoxin] + 16 H(+) [RHEA:54324]
  2,3-bis-O-(phytanyl)-sn-glycerol 1-phosphate + 8 oxidized 2[4Fe-4S]-[ferredoxin] = 2,3-bis-O-(geranylgeranyl)-sn-glycerol 1-phosphate + 8 reduced 2[4Fe-4S]-[ferredoxin] + 16 H(+) [RHEA:36159]
